TRNA-queuosine biosynthesis in Buttiauxella agrestis ATCC 33320

Class: tRNA modification. Proteins placed by automatic annotation (unreviewed entries).

Member: preQ1 synthase (EC 1.7.1.13). Genes: queF (GBAG_3271, A0A085G453)
  7-aminomethyl-7-carbaguanine + 2 NADP(+) = 7-cyano-7-carbaguanine + 2 NADPH + 3 H(+) [RHEA:13409]
Member: tRNA-guanosine(34) preQ1 transglycosylase (EC 2.4.2.29). Genes: tgt (GBAG_0786, A0A085GI02)
  7-aminomethyl-7-carbaguanine + guanosine(34) in tRNA = 7-aminomethyl-7-carbaguanosine(34) in tRNA + guanine [RHEA:24104]
Member: S-adenosylmethionine:tRNA ribosyltransferase-isomerase (EC 2.4.99.17). Genes: queA (GBAG_0785, A0A085GI01)
  7-aminomethyl-7-carbaguanosine(34) in tRNA + S-adenosyl-L-methionine = epoxyqueuosine(34) in tRNA + adenine + L-methionine + 2 H(+) [RHEA:32155]
Member: epoxyqueuosine reductase (EC 1.17.99.6). Genes: queG (GBAG_0301, A0A085GKR6)
  epoxyqueuosine(34) in tRNA + AH2 = queuosine(34) in tRNA + A + H2O [RHEA:32159]
